Glycerolipid metabolism - Marinobacter salinus
KEGG pathway msq00561
Organism: Marinobacter salinus (Prokaryotes > Bacteria > other Gammaproteobacteria > Marinobacter)
Genes are placed on KEGG's reference pathway by orthology. The organism may not use every step.
Class: Metabolism > Lipid metabolism

[Acylglycerol degradation (module M00098, partly present)]
Step 1: Triacylglycerol => 1,2-Diacyl-sn-glycerol. Triacylglycerol + H2O <=> 1,2-Diacyl-sn-glycerol + Fatty acid (R02250, EC 3.1.1.3). Catalysed by triacylglycerol lipase: BKP64_12645, BKP64_17370; TAG lipase / steryl ester hydrolase / phospholipase A2 / LPA acyltransferase: BKP64_04850, BKP64_05480.
Step 2: 1,2-Diacyl-sn-glycerol => 1-Acylglycerol. 1,2-Diacyl-sn-glycerol + H2O <=> 1-Acylglycerol + Fatty acid (R02687, EC 3.1.1.3). Catalysed by triacylglycerol lipase: BKP64_12645, BKP64_17370; TAG lipase / steryl ester hydrolase / phospholipase A2 / LPA acyltransferase: BKP64_04850, BKP64_05480.
Step 3: 1-Acylglycerol => Glycerol. Reaction R01351. No gene is listed for this step.

[Further reactions]
  sn-Glycerol 3-phosphate => 1-Acyl-sn-glycerol 3-phosphate. sn-Glycerol 3-phosphate + Acyl-CoA <=> 1-Acyl-sn-glycerol 3-phosphate + CoA (R00851, EC 2.3.1.15). Catalysed by glycerol-3-phosphate O-acyltransferase: BKP64_10195.
  1-Acyl-sn-glycerol 3-phosphate => Phosphatidate. Phosphatidate + CoA <=> 1-Acyl-sn-glycerol 3-phosphate + Acyl-CoA (R02241, EC 2.3.1.51). Catalysed by 1-acyl-sn-glycerol-3-phosphate acyltransferase: BKP64_16515, BKP64_16850; TAG lipase / steryl ester hydrolase / phospholipase A2 / LPA acyltransferase: BKP64_04850, BKP64_05480.
  1,2-Diacyl-sn-glycerol => Triacylglycerol. Triacylglycerol + CoA <=> 1,2-Diacyl-sn-glycerol + Acyl-CoA (R02251, EC 2.3.1.20). Catalysed by wax synthase / diacylglycerol O-acyltransferase: BKP64_00155, BKP64_11850, BKP64_14490, BKP64_18195, BKP64_17795.
  Glycerol => sn-Glycerol 3-phosphate. ATP + Glycerol <=> ADP + sn-Glycerol 3-phosphate (R00847, EC 2.7.1.30). Catalysed by glycerol kinase: BKP64_10460.
  Acyl phosphate + sn-Glycerol 3-phosphate => 1-Acyl-sn-glycerol 3-phosphate. Acyl phosphate + sn-Glycerol 3-phosphate <=> 1-Acyl-sn-glycerol 3-phosphate + Orthophosphate (R12241, EC 2.3.1.275). Catalysed by acyl phosphate:glycerol-3-phosphate acyltransferase: BKP64_12755.
  1,2-Diacyl-sn-glycerol => 1,2-Diacyl-3-alpha-D-glucosyl-sn-glycerol. UDP-glucose + 1,2-Diacyl-sn-glycerol <=> UDP + 1,2-Diacyl-3-alpha-D-glucosyl-sn-glycerol (R10850, EC 2.4.1.337). Catalysed by 1,2-diacylglycerol 3-alpha-glucosyltransferase: BKP64_00355.
  D-Glyceraldehyde <=> D-Glycerate. D-Glyceraldehyde + NAD+ + H2O <=> D-Glycerate + NADH + H+ (R01752, EC 1.2.1.3). Catalysed by aldehyde dehydrogenase (NAD+): BKP64_14210.
  D-Glycerate => 3-Phospho-D-glycerate. ATP + D-Glycerate <=> ADP + 3-Phospho-D-glycerate (R01514, EC 2.7.1.31). Catalysed by D-glycerate 3-kinase: BKP64_08685.
  Glycerol <=> D-Glyceraldehyde. Glycerol + NADP+ <=> D-Glyceraldehyde + NADPH + H+ (R01041, EC 1.1.1.2). Catalysed by alcohol dehydrogenase (NADP+): BKP64_09060.
  Acyl-[acyl-carrier protein] => Acyl phosphate. Acyl-[acyl-carrier protein] + Orthophosphate <=> Acyl phosphate + Acyl-carrier protein (R12240, EC 2.3.1.274). Catalysed by phosphate acyltransferase: BKP64_03355.
